Na+-translocating Fd:NADH oxidoreductase in Rheinheimera mangrovi LHK132

Genome GCF_003990335.1 (Gammaproteobacteria); 6 of 6 orthologous groups present.

- RnfA, Na+-translocating ferredoxin:NAD+ oxidoreductase RNF, RnfA subunit (COG4657; EC 7.2.1.2): EK374_RS07840 (WP_127021723.1, 193 aa)
- RnfB, Na+-translocating ferredoxin:NAD+ oxidoreductase RNF, RnfB subunit (COG2878; EC 7.2.1.2): EK374_RS07835 (WP_127021721.1, 184 aa)
- RnfC, Na+-translocating ferredoxin:NAD+ oxidoreductase  RNF, RnfC subunit (COG4656; EC 7.2.1.2): EK374_RS07830 (WP_127021719.1, 762 aa)
- RnfD, Na+-translocating ferredoxin:NAD+ oxidoreductase  RNF, RnfD subunit (COG4658; EC 7.2.1.2): EK374_RS07825 (WP_127021717.1, 354 aa)
- RnfE, Na+-translocating ferredoxin:NAD+ oxidoreductase  RNF, RnfE subunit (COG4660; EC 7.2.1.2): EK374_RS07815 (WP_127021713.1, 231 aa)
- RnfG, Na+-translocating ferredoxin:NAD+ oxidoreductase RNF, RnfG subunit (COG4659; EC 7.2.1.2): EK374_RS07820 (WP_127021715.1, 208 aa)
